Organism: Desulfobotulus alkaliphilus. Proteins placed by automatic annotation (unreviewed entries).

Sub-pathway: thiamine phosphate from 4-amino-2-methyl-5-diphosphomethylpyrimidine and 4-methyl-5-(2-phosphoethyl)-thiazole
Step 1 of 1: thiamine phosphate synthase (EC 2.5.1.3). Genes: thiE (LZ24_00881, A0A562S2Q0)
  4-methyl-5-(2-phosphooxyethyl)-thiazole + 4-amino-2-methyl-5-(diphosphooxymethyl)pyrimidine + H(+) = thiamine phosphate + diphosphate [RHEA:22328]
  2-(2-carboxy-4-methylthiazol-5-yl)ethyl phosphate + 4-amino-2-methyl-5-(diphosphooxymethyl)pyrimidine + 2 H(+) = thiamine phosphate + CO2 + diphosphate [RHEA:47848]
  2-[(2R,5Z)-2-carboxy-4-methylthiazol-5(2H)-ylidene]ethyl phosphate + 4-amino-2-methyl-5-(diphosphooxymethyl)pyrimidine + 2 H(+) = thiamine phosphate + CO2 + diphosphate [RHEA:47844]

Sub-pathway: thiamine diphosphate from thiamine phosphate
Step 1 of 1: thiamine-phosphate kinase (EC 2.7.4.16). Genes: thiL (LZ24_01166, A0A562S0A0)
  thiamine phosphate + ATP = thiamine diphosphate + ADP [RHEA:15913]

Not placed at a step:
Member: phosphomethylpyrimidine synthase (EC 4.1.99.17). Genes: thiC (LZ24_00882, A0A562S266)
  5-amino-1-(5-phospho-beta-D-ribosyl)imidazole + S-adenosyl-L-methionine = 4-amino-2-methyl-5-(phosphooxymethyl)pyrimidine + CO + 5'-deoxyadenosine + formate + L-methionine + 3 H(+) [RHEA:24840]
Member: thiazole synthase (EC 2.8.1.10). Genes: thiG (LZ24_00878, A0A562S281)
  [ThiS sulfur-carrier protein]-C-terminal-Gly-aminoethanethioate + 2-iminoacetate + 1-deoxy-D-xylulose 5-phosphate = [ThiS sulfur-carrier protein]-C-terminal Gly-Gly + 2-[(2R,5Z)-2-carboxy-4-methylthiazol-5(2H)-ylidene]ethyl phosphate + 2 H2O + H(+) [RHEA:26297]

Pathway: thiamine diphosphate biosynthesis (cofactor biosynthesis) in Desulfobotulus alkaliphilus.
